Pathway: Methane metabolism - Helcobacillus massiliensis
KEGG pathway hmm00680
Organism: Helcobacillus massiliensis (Prokaryotes > Bacteria > Actinomycetota > Helcobacillus)
The steps and any description are KEGG's general ones. This genome's genes are matched to them by orthology.
Only part of this genome's gene assignments is listed here.
Class: Metabolism > Energy metabolism

[Serine biosynthesis, glycerate-3P => serine (module M00020, complete in this genome)]
(1) 3-Phospho-D-glycerate => 3-Phosphonooxypyruvate. 3-Phospho-D-glycerate + NAD+ <=> 3-Phosphonooxypyruvate + NADH + H+ (R01513, EC 1.1.1.95). Catalysed by D-3-phosphoglycerate dehydrogenase / 2-oxoglutarate reductase: serA (R3I40_03460).
(2) 3-Phosphonooxypyruvate => O-Phospho-L-serine. O-Phospho-L-serine + 2-Oxoglutarate <=> 3-Phosphonooxypyruvate + L-Glutamate (R04173, EC 2.6.1.52). Catalysed by phosphoserine aminotransferase: serC (R3I40_05920).
(3) O-Phospho-L-serine => L-Serine. O-Phospho-L-serine + H2O <=> L-Serine + Orthophosphate (R00582, EC 3.1.3.3). Catalysed by phosphoserine phosphatase: serB (R3I40_04925).

[Formaldehyde assimilation, ribulose monophosphate pathway (module M00345, partly present)]
(1) D-Ribulose 5-phosphate + Formaldehyde => D-arabino-Hex-3-ulose 6-phosphate. Reaction R05338.
(2) D-arabino-Hex-3-ulose 6-phosphate => D-Fructose 6-phosphate. Reaction R05339.
(3) D-Fructose 6-phosphate => D-Fructose 1,6-bisphosphate. ATP + D-Fructose 6-phosphate <=> ADP + D-Fructose 1,6-bisphosphate (R00756, EC 2.7.1.11). Catalysed by ATP-dependent phosphofructokinase / diphosphate-dependent phosphofructokinase: R3I40_06880.
(4) D-Fructose 1,6-bisphosphate <=> D-Glyceraldehyde 3-phosphate. D-Fructose 1,6-bisphosphate <=> Glycerone phosphate + D-Glyceraldehyde 3-phosphate (R01068, EC 4.1.2.13). Catalysed by fructose-bisphosphate aldolase, class II: fbaA (R3I40_00405).

[Further reactions]
- Glycine => L-Serine. 5,10-Methylenetetrahydrofolate + Glycine + H2O <=> Tetrahydrofolate + L-Serine (R00945, EC 2.1.2.1). Catalysed by glycine hydroxymethyltransferase: glyA (R3I40_02285).
- 2-Phospho-D-glycerate <=> Phosphoenolpyruvate. 2-Phospho-D-glycerate <=> Phosphoenolpyruvate + H2O (R00658, EC 4.2.1.11). Catalysed by enolase 1/2/3: eno (R3I40_05950).
- Phosphoenolpyruvate => Oxaloacetate. Orthophosphate + Oxaloacetate <=> H2O + Phosphoenolpyruvate + CO2 (R00345, EC 4.1.1.31). Catalysed by phosphoenolpyruvate carboxylase: ppc (R3I40_11405).
- Acetate <=> Acetyl phosphate. ATP + Acetate <=> ADP + Acetyl phosphate (R00315, EC 2.7.2.1). Catalysed by acetate kinase: R3I40_08185.
- Acetyl phosphate <=> Acetyl-CoA. Acetyl-CoA + Orthophosphate <=> CoA + Acetyl phosphate (R00230, EC 2.3.1.8). Catalysed by phosphate acetyltransferase: pta (R3I40_08180).
- Acetate <=> Acetyl-CoA. ATP + Acetate + CoA <=> AMP + Diphosphate + Acetyl-CoA (R00235, EC 6.2.1.1). Catalysed by acetyl-CoA synthetase: acs (R3I40_06295).
- L-Serine => 5,10-Methylenetetrahydromethanopterin. L-Serine + 5,6,7,8-Tetrahydromethanopterin <=> 5,10-Methylenetetrahydromethanopterin + Glycine + H2O (R09099, EC 2.1.2.1). Catalysed by glycine hydroxymethyltransferase: glyA.
- 2-Phospho-D-glycerate <=> 3-Phospho-D-glycerate (R01518, EC 5.4.2.11). Catalysed by 2,3-bisphosphoglycerate-dependent phosphoglycerate mutase: R3I40_08125.
- Formate => CO2. Formate + NAD+ <=> H+ + CO2 + NADH (R00519, EC 1.17.1.9). Catalysed by formate dehydrogenase iron-sulfur subunit: R3I40_04140.
- Pyruvate => Phosphoenolpyruvate. ATP + Pyruvate + H2O <=> AMP + Phosphoenolpyruvate + Orthophosphate (R00199, EC 2.7.9.2). Catalysed by pyruvate, water dikinase: ppsA (R3I40_08445).
- Coenzyme F420 => Reduced coenzyme F420. Coenzyme F420 + Hydrogen <=> Reduced coenzyme F420 (R03025, EC 1.12.98.1). Catalysed by coenzyme F420 hydrogenase subunit beta: R3I40_11115.

[Modules complete in this genome]
- Serine biosynthesis, glycerate-3P => serine (M00020)
